DTTP biosynthesis in Mycobacterium senuense

Class: Pyrimidine metabolism. Proteins placed by automatic annotation (unreviewed entries).

Member: thymidylate synthase (EC 2.1.1.45). Genes: thyA (MSEN_07860, A0A7I9XI34)
  dUMP + (6R)-5,10-methylene-5,6,7,8-tetrahydrofolate = 7,8-dihydrofolate + dTMP [RHEA:12104]
Member: thymidylate synthase (FAD) (EC 2.1.1.148). Genes: thyX (MSEN_07920, A0A7I9XGI0)
  dUMP + (6R)-5,10-methylene-5,6,7,8-tetrahydrofolate + NADPH + H(+) = dTMP + (6S)-5,6,7,8-tetrahydrofolate + NADP(+) [RHEA:29043]
